# FGG
Organism: Sus scrofa

Receptors in cell-cell communication lists:
1. ITGA2B: listed by ConnectomeDB2025; inferred from the human pair; PMID 15031111, 15378069, 18710925, 2018974, 23551977, 26631735
2. ITGAM: listed by ConnectomeDB2025; inferred from the human pair; PMID 16601240
3. ITGAV: listed by ConnectomeDB2025; inferred from the human pair; PMID 15031111
4. ITGB2 (Integrin beta-2): listed by ConnectomeDB2025; inferred from the human pair; PMID 16601240
5. ITGB3: listed by ConnectomeDB2025; inferred from the human pair; PMID 15031111, 15378069, 18710925, 23551977
6. TLR4 (Toll-like receptor 4): listed by ConnectomeDB2025; inferred from the human pair; PMID 24661950